Organism: Pseudomonas fulva 12-X. Proteins placed by automatic annotation (unreviewed entries).

Sub-pathway: D-ribose 5-phosphate from beta-D-ribopyranose
Step 1 of 2: D-ribose pyranase (EC 5.4.99.62). Genes: rbsD (Psefu_1739, F6AIR2)
  beta-D-ribopyranose = beta-D-ribofuranose [RHEA:25432]
Step 2 of 2: ribokinase (EC 2.7.1.15). Genes: rbsK (Psefu_1738, F6AIR1)
  D-ribose + ATP = D-ribose 5-phosphate + ADP + H(+) [RHEA:13697]

Pathway: D-ribose degradation (carbohydrate metabolism) in Pseudomonas fulva 12-X.
